Organism: Thermoanaerobacter wiegelii Rt8.B1. Proteins placed by automatic annotation (unreviewed entries).

Member: galactokinase (EC 2.7.1.6). Genes: galK (Thewi_1900, G2MXQ2)
  alpha-D-galactose + ATP = alpha-D-galactose 1-phosphate + ADP + H(+) [RHEA:13553]
Member: UDP-glucose--hexose-1-phosphate uridylyltransferase (EC 2.7.7.12). Genes: galT (Thewi_1901, G2MXQ3)
  alpha-D-galactose 1-phosphate + UDP-alpha-D-glucose = alpha-D-glucose 1-phosphate + UDP-alpha-D-galactose [RHEA:13989]
Member: UDP-glucose 4-epimerase (EC 5.1.3.2). Genes: Thewi_1899 (G2MXQ1)
  UDP-alpha-D-glucose = UDP-alpha-D-galactose [RHEA:22168]
Other members. Genes: Thewi_0270 (G2MSJ4)

Pathway: galactose metabolism (carbohydrate metabolism) in Thermoanaerobacter wiegelii Rt8.B1.
